Organism: Naja naja. Proteins placed by automatic annotation (unreviewed entries).

Member: ribonucleoside-diphosphate reductase (EC 1.17.4.1). Genes: RRM1 (A0A8C6XVK7)
  a 2'-deoxyribonucleoside 5'-diphosphate + [thioredoxin]-disulfide + H2O = a ribonucleoside 5'-diphosphate + [thioredoxin]-dithiol [RHEA:23252]

Pathway: DNA replication (genetic information processing) in Naja naja.
